A KEGG organism pathway
Organism: Molossus molossus (Pallas's mastiff bat) (Eukaryotes > Animals > Mammals > Chiroptera)
Projected from a reference pathway through KEGG orthologs, so not all of it need apply to this organism.

[Reaction sequence 1]
Step 1: N-Acylsphingosine => Galactosylceramide. UDP-alpha-D-galactose + N-Acylsphingosine <=> UDP + Galactosylceramide (R01500, EC 2.4.1.47). Catalysed by ceramide galactosyltransferase: UGT8 (118616083).
Step 2: Galactosylceramide => Sulfatide. 3'-Phosphoadenylyl sulfate + Galactosylceramide <=> Adenosine 3',5'-bisphosphate + Sulfatide (R04017, EC 2.8.2.11). Catalysed by galactosylceramide sulfotransferase: GAL3ST1 (118640281).
Step 3: New starting compound: 1-Alkyl-2-acylglycerol => Galactosyl-1-alkyl-2-acylglycerol. 1-Alkyl-2-acylglycerol + UDP-alpha-D-galactose <=> Galactosyl-1-alkyl-2-acylglycerol + UDP (R10804, EC 2.4.1.47). Catalysed by ceramide galactosyltransferase: UGT8.
Step 4: Galactosyl-1-alkyl-2-acylglycerol => Seminolipid. 3'-Phosphoadenylyl sulfate + Galactosyl-1-alkyl-2-acylglycerol <=> Adenosine 3',5'-bisphosphate + Seminolipid (R10805, EC 2.8.2.11). Catalysed by galactosylceramide sulfotransferase: GAL3ST1.

[Further reactions]
* 1-(1-Alkenyl)-sn-glycero-3-phosphocholine => sn-Glycero-3-phosphocholine. 1-(1-Alkenyl)-sn-glycero-3-phosphocholine + H2O <=> Aldehyde + sn-Glycero-3-phosphocholine (R02745, EC 3.3.2.2). Catalysed by alkenylglycerophosphocholine hydrolase: TMEM86B (118639534).
* sn-Glycero-3-phosphoethanolamine => 1-(1-Alkenyl)-sn-glycero-3-phosphoethanolamine. 1-(1-Alkenyl)-sn-glycero-3-phosphoethanolamine + H2O <=> Aldehyde + sn-Glycero-3-phosphoethanolamine (R03415, EC 3.3.2.2). Catalysed by alkenylglycerophosphocholine hydrolase: TMEM86B.
* 1-(1-Alkenyl)-sn-glycero-3-phosphoethanolamine => O-1-Alk-1-enyl-2-acyl-sn-glycero-3-phosphoethanolamine. Acyl-CoA + 1-(1-Alkenyl)-sn-glycero-3-phosphoethanolamine <=> CoA + O-1-Alk-1-enyl-2-acyl-sn-glycero-3-phosphoethanolamine (R04413, EC 2.3.1.121). Catalysed by lysophospholipid acyltransferase: LPCAT4 (118632609).
* O-1-Alk-1-enyl-2-acyl-sn-glycero-3-phosphoethanolamine => 1-(1-Alkenyl)-sn-glycero-3-phosphoethanolamine. O-1-Alk-1-enyl-2-acyl-sn-glycero-3-phosphoethanolamine + H2O <=> 1-(1-Alkenyl)-sn-glycero-3-phosphoethanolamine + Carboxylate (R07379, EC 3.1.1.4). Catalysed by secretory phospholipase A2: PLA2G1B (118640229), PLA2G3 (118640414), 118626499, 118626618, PLA2G2F (118626821), PLA2G2C (118626975), PLA2G2D (118627023), 118642127, PLA2G12B (118632582), PLA2G12A (118639782); phospholipase B1, membrane-associated: PLB1 (118631126); cytosolic phospholipase A2: PLA2G4D (118641275), PLA2G4E (118634813), PLA2G4B (118628856), PLA2G4F (118637733), PLA2G4A (118638018); calcium-independent phospholipase A2: PLA2G6 (118623893); HRAS-like suppressor 3: PLAAT2 (118628213), 118628214.
* 1-(1-Alkenyl)-sn-glycero-3-phosphoethanolamine => 1-(1-Alkenyl)-sn-glycerol. 1-(1-Alkenyl)-sn-glycero-3-phosphoethanolamine + H2O <=> 1-(1-Alkenyl)-sn-glycerol + Ethanolamine phosphate (R07380, EC 3.1.4.-). Catalysed by ectonucleotide pyrophosphatase/phosphodiesterase family member 6: ENPP6 (118622650).
* 1-(1-Alkenyl)-sn-glycero-3-phosphoethanolamine => 1-(1-Alkenyl)-sn-glycero-3-phosphate. 1-(1-Alkenyl)-sn-glycero-3-phosphoethanolamine + H2O <=> 1-(1-Alkenyl)-sn-glycero-3-phosphate + Ethanolamine (R07388, EC 3.1.4.39). Catalysed by ectonucleotide pyrophosphatase/phosphodiesterase family member 2: ENPP2 (118631613); lysophospholipase D: GDPD1 (118634207), GDPD3 (118642314).
* O-1-Alk-1-enyl-2-acyl-sn-glycero-3-phosphoethanolamine <=> 1-Alkenyl-2-acylglycerol. O-1-Alk-1-enyl-2-acyl-sn-glycero-3-phosphoethanolamine + CMP <=> 1-Alkenyl-2-acylglycerol + CDP-ethanolamine (R07384, EC 2.7.8.1). Catalysed by ethanolaminephosphotransferase: SELENOI (118631148); choline/ethanolamine phosphotransferase: CEPT1 (118637260).
* O-1-Alk-1-enyl-2-acyl-sn-glycero-3-phosphoethanolamine => 2-Acyl-1-(1-alkenyl)-sn-glycero-3-phosphate. O-1-Alk-1-enyl-2-acyl-sn-glycero-3-phosphoethanolamine + H2O <=> 2-Acyl-1-(1-alkenyl)-sn-glycero-3-phosphate + Ethanolamine (R07385, EC 3.1.4.4). Catalysed by phospholipase D1/2: PLD2 (118633939), PLD1 (118617100); phospholipase D3/4: PLD4 (118636139), PLD3 (118639456).
* 1-Alkyl-2-acetyl-sn-glycerol => 2-Acetyl-1-alkyl-sn-glycero-3-phosphocholine. CDP-choline + 1-Alkyl-2-acetyl-sn-glycerol <=> CMP + 2-Acetyl-1-alkyl-sn-glycero-3-phosphocholine (R04321, EC 2.7.8.2). Catalysed by diacylglycerol cholinephosphotransferase: CHPT1 (118624271); choline/ethanolamine phosphotransferase: CEPT1.
* 2-Acetyl-1-alkyl-sn-glycero-3-phosphocholine => 1-Organyl-2-lyso-sn-glycero-3-phosphocholine. 2-Acetyl-1-alkyl-sn-glycero-3-phosphocholine + H2O <=> 1-Organyl-2-lyso-sn-glycero-3-phosphocholine + Acetate (R04452, EC 3.1.1.47). Catalysed by platelet-activating factor acetylhydrolase: PAFAH2 (118626563), PLA2G7 (118621551); platelet-activating factor acetylhydrolase IB subunit alpha: PAFAH1B1 (118635073); platelet-activating factor acetylhydrolase IB subunit beta/gamma: PAFAH1B2 (118627593), 118623223, PAFAH1B3 (118639312).
* 1-Organyl-2-lyso-sn-glycero-3-phosphocholine => 2-Acetyl-1-alkyl-sn-glycero-3-phosphocholine. Acetyl-CoA + 1-Organyl-2-lyso-sn-glycero-3-phosphocholine <=> CoA + 2-Acetyl-1-alkyl-sn-glycero-3-phosphocholine (R03437, EC 2.3.1.67). Catalysed by lysophosphatidylcholine acyltransferase / lyso-PAF acetyltransferase: 118627275, LPCAT1 (118642356), LPCAT2 (118638272); lysophospholipid acyltransferase: LPCAT4.
* 1-Organyl-2-lyso-sn-glycero-3-phosphocholine => 1-Radyl-2-acyl-sn-glycero-3-phosphocholine. Acyl-CoA + 1-Organyl-2-lyso-sn-glycero-3-phosphocholine <=> CoA + 1-Radyl-2-acyl-sn-glycero-3-phosphocholine (R03438, EC 2.3.1.23). Catalysed by lysophosphatidylcholine acyltransferase / lyso-PAF acetyltransferase: 118627275, LPCAT1, LPCAT2.
* 1-Radyl-2-acyl-sn-glycero-3-phosphocholine => 1-Organyl-2-lyso-sn-glycero-3-phosphocholine. 1-Radyl-2-acyl-sn-glycero-3-phosphocholine + H2O <=> 1-Organyl-2-lyso-sn-glycero-3-phosphocholine + Carboxylate (R07387, EC 3.1.1.4). Catalysed by secretory phospholipase A2: PLA2G1B, PLA2G3, 118626499, 118626618, PLA2G2F, PLA2G2C, PLA2G2D, 118642127, PLA2G12B, PLA2G12A; phospholipase B1, membrane-associated: PLB1; cytosolic phospholipase A2: PLA2G4D, PLA2G4E, PLA2G4B, PLA2G4F, PLA2G4A; calcium-independent phospholipase A2: PLA2G6; HRAS-like suppressor 3: PLAAT2, 118628214.
* 2-Acyl-1-alkyl-sn-glycero-3-phosphate => 1-Alkyl-2-acylglycerol. 2-Acyl-1-alkyl-sn-glycero-3-phosphate + H2O <=> 1-Alkyl-2-acylglycerol + Orthophosphate (R04162, EC 3.1.3.4). Catalysed by phospholipid phosphatase: PLPP3 (118627180), PLPP1 (118641651), PLPP2 (118616127).
* 1-Alkyl-2-acylglycerol => 1-Alkyl-2-acylglycerophosphoethanolamine. CDP-ethanolamine + 1-Alkyl-2-acylglycerol <=> CMP + 1-Alkyl-2-acylglycerophosphoethanolamine (R06364, EC 2.7.8.1). Catalysed by ethanolaminephosphotransferase: SELENOI; choline/ethanolamine phosphotransferase: CEPT1.
* 1-Alkyl-2-acylglycerophosphoethanolamine => O-1-Alk-1-enyl-2-acyl-sn-glycero-3-phosphoethanolamine. 1-Alkyl-2-acylglycerophosphoethanolamine + 2 Ferrocytochrome b5 + Oxygen + 2 H+ <=> O-1-Alk-1-enyl-2-acyl-sn-glycero-3-phosphoethanolamine + 2 Ferricytochrome b5 + 2 H2O (R04571, EC 1.14.19.77). Catalysed by plasmanylethanolamine desaturase: PEDS1 (118618297).
* 1-Alkyl-2-acylglycerol => 1-Radyl-2-acyl-sn-glycero-3-phosphocholine. 1-Alkyl-2-acylglycerol + CDP-choline <=> 1-Radyl-2-acyl-sn-glycero-3-phosphocholine + CMP (R07389, EC 2.7.8.2). Catalysed by diacylglycerol cholinephosphotransferase: CHPT1; choline/ethanolamine phosphotransferase: CEPT1.
* Acylglycerone phosphate => O-Alkylglycerone phosphate. Acylglycerone phosphate + Long-chain alcohol <=> O-Alkylglycerone phosphate + Long-chain acid anion (R04311, EC 2.5.1.26). Catalysed by alkyldihydroxyacetonephosphate synthase: AGPS (118625109).

The pathway described above: Ether lipid metabolism - Molossus molossus (Pallas's mastiff bat)
KEGG pathway mmf00565
Class: Metabolism > Lipid metabolism

[Modules complete in this genome]
* Sulfoglycolipids biosynthesis, ceramide/1-alkyl-2-acylglycerol => sulfatide/seminolipid (M00067)
